Organism: Setaria viridis
Source: MapMan bin assignment (PLAZA 5.0)

Genes assigned to this bin (2):
- Sevir.3G294800
- Sevir.2G446100

MapMan bin: Cellular respiration > oxidative phosphorylation > cytochrome c reductase complex > component QCR10
Identifier: 2.4.3.9
Parent bin: Cellular respiration > oxidative phosphorylation > cytochrome c reductase complex
